Organism: Mus musculus (translated from human by orthology)

Regulation collected from pathway and interaction resources:
Signalling regulators without a cited paper, each activates [this gene product]: Foxa2 [Wang]
Signalling regulators without a cited paper, each inhibits [this gene product]: Mapk3, Ptgs2 [Wang]
Snai1 (Zinc finger protein SNAI1) represses transcription of [this gene product] [ExTRI, GEREDB, SIGNOR; PMID 16818638, 19010907, 19608733, 19820419]
Creb1 (Cyclic AMP-responsive element-binding protein 1) induces transcription of [this gene product] [RegNetwork, TRED, TRRUST, DoRothEA confidence A; PMID 10650939]
Erg (Transcriptional regulator ERG) induces transcription of [this gene product] [TRRUST, DoRothEA confidence D; PMID 21178489]
Ets1 (Protein C-ets-1) induces transcription of [this gene product] [RegNetwork, TRED, TRRUST, DoRothEA confidence A; PMID 10650939]
Etv4 induces transcription of [this gene product] [ExTRI, GEREDB, NTNU.Curated, RegNetwork, TRED, DoRothEA confidence D; PMID 10650939]
Foxa2 (Hepatocyte nuclear factor 3-beta) induces transcription of [this gene product] [ExTRI, NTNU.Curated; PMID 18593902]
Foxp3 (Forkhead box protein P3) regulates transcription of [this gene product] [HTRIdb; PMID 20554955]
Nfil3 (Nuclear factor interleukin-3-regulated protein) induces transcription of [this gene product] [TRRUST, DoRothEA confidence D; PMID 1620116]
Pgr (Progesterone receptor) induces transcription of [this gene product] [ExTRI, NTNU.Curated; PMID 10650939]
Snai2 (Zinc finger protein SNAI2) represses transcription of [this gene product] [ExTRI, NTNU.Curated, SIGNOR, TRRUST, DoRothEA confidence D; PMID 17575121]
Srebf1 (Sterol regulatory element-binding protein 1) induces transcription of [this gene product] [ExTRI, NTNU.Curated; PMID 15896329]
Tcf7l2 induces transcription of [this gene product] [NTNU.Curated; PMID 22082586]
Zeb1 (Zinc finger E-box-binding homeobox 1) represses transcription of [this gene product] [ExTRI, NTNU.Curated; PMID 17575121]

Target: Hpgd
Identifier: Q8VCC1
Protein name: 15-hydroxyprostaglandin dehydrogenase [NAD(+)]